Solute transport > primary active transport
Saccharum spontaneum, MapMan bin assignment (PLAZA 5.0)

Identifier: 24.1
Parent bin: Solute transport
Child terms with annotated genes: Solute transport > primary active transport > V-type ATPase complex (89); Solute transport > primary active transport > P-type ATPase superfamily (167); Solute transport > primary active transport > ABC superfamily (312); Solute transport > primary active transport > VHP PPase family (25)

Solute transport > primary active transport > V-type ATPase complex (89):
Sspon.01G0037280-2C, Sspon.01G0037280-3D, Sspon.02G0001340-1A, Sspon.02G0001340-1P, Sspon.02G0001340-2C, Sspon.02G0001340-3D, Sspon.02G0005840-1A, Sspon.02G0005840-2B, Sspon.02G0005840-3C, Sspon.02G0005840-4D, Sspon.02G0041180-1B, Sspon.02G0041180-2C, Sspon.02G0041180-3D, Sspon.03G0003300-1A, Sspon.03G0003300-2B, Sspon.03G0003300-3C, Sspon.03G0003300-4D, Sspon.03G0009900-1A, Sspon.03G0009900-1T, Sspon.03G0009900-2B, Sspon.03G0009900-3C, Sspon.03G0009900-4D, Sspon.03G0011580-1A, Sspon.03G0011580-2B, Sspon.03G0011580-3C,
Sspon.03G0012320-1A, Sspon.03G0012320-2B, Sspon.03G0012320-3C, Sspon.03G0024330-1A, Sspon.03G0024330-1P, Sspon.03G0024330-2B, Sspon.03G0024330-3C, Sspon.03G0024330-4D, Sspon.04G0000250-1A, Sspon.04G0000250-1P, Sspon.04G0000250-2B, Sspon.04G0000250-3D, Sspon.04G0017180-1A, Sspon.04G0017180-1P, Sspon.04G0017180-2B, Sspon.04G0017180-2P, Sspon.04G0017180-3C, Sspon.04G0017180-3P, Sspon.04G0017180-4D, Sspon.04G0033600-1C, Sspon.04G0033600-1P, Sspon.05G0002540-1A, Sspon.05G0002540-2C, Sspon.05G0002540-3D, Sspon.05G0018540-1A,
Sspon.05G0018540-2B, Sspon.05G0018540-3C, Sspon.05G0018540-4D, Sspon.05G0022380-1B, Sspon.05G0023440-1B, Sspon.05G0023440-1P, Sspon.05G0023440-2C, Sspon.05G0023440-3D, Sspon.05G0036980-1D, Sspon.05G0036980-1T, Sspon.06G0009070-2D, Sspon.06G0009080-1A, Sspon.06G0009080-2C, Sspon.07G0000200-1A, Sspon.07G0000200-2B, Sspon.07G0000200-3C, Sspon.07G0005550-1A, Sspon.07G0005550-1P, Sspon.07G0015990-1A, Sspon.07G0015990-2B, Sspon.07G0015990-3C, Sspon.07G0017570-1A, Sspon.07G0017570-2B, Sspon.07G0017570-3C, Sspon.07G0017570-4D,
Sspon.07G0017580-2B, Sspon.07G0029200-1B, Sspon.07G0029200-2C, Sspon.08G0004370-1A, Sspon.08G0004370-2D, Sspon.08G0004380-1A, Sspon.08G0007100-1P, Sspon.08G0007100-2B, Sspon.08G0007100-2P, Sspon.08G0007100-3C, Sspon.08G0007100-4D, Sspon.08G0016660-1A, Sspon.08G0018670-2D, Sspon.08G0023940-1B

Solute transport > primary active transport > P-type ATPase superfamily (167):
Sspon.01G0000090-1A, Sspon.01G0000090-1P, Sspon.01G0000090-2D, Sspon.01G0001150-1A, Sspon.01G0001150-2D, Sspon.01G0001820-1A, Sspon.01G0001820-2B, Sspon.01G0001820-3D, Sspon.01G0004310-1A, Sspon.01G0004310-2C, Sspon.01G0004310-3D, Sspon.01G0005740-1A, Sspon.01G0005740-1P, Sspon.01G0005740-2P, Sspon.01G0005740-3D, Sspon.01G0008720-1A, Sspon.01G0009040-1A, Sspon.01G0009040-1P, Sspon.01G0009040-2D, Sspon.01G0017780-1A, Sspon.01G0018040-1A, Sspon.01G0018040-1P, Sspon.01G0018040-2C, Sspon.01G0018040-2P, Sspon.01G0023440-1A,
Sspon.01G0023440-2C, Sspon.01G0023440-3D, Sspon.01G0025350-1A, Sspon.01G0025350-2C, Sspon.01G0025350-3D, Sspon.01G0026190-1A, Sspon.01G0026190-2B, Sspon.01G0029710-1A, Sspon.01G0029710-1P, Sspon.01G0029710-2P, Sspon.01G0029710-3P, Sspon.01G0035390-1B, Sspon.01G0038430-1B, Sspon.01G0038430-1P, Sspon.01G0038430-2D, Sspon.01G0039030-1B, Sspon.01G0039030-2C, Sspon.01G0043100-1B, Sspon.01G0043100-2C, Sspon.01G0043100-3D, Sspon.01G0051080-1C, Sspon.01G0051080-2D, Sspon.01G0060650-1D, Sspon.02G0007860-1A, Sspon.02G0007860-1P,
Sspon.02G0007860-2B, Sspon.02G0007860-3D, Sspon.02G0022050-1A, Sspon.02G0022050-1P, Sspon.02G0022050-1T, Sspon.02G0022050-2B, Sspon.02G0022050-2T, Sspon.02G0022050-3C, Sspon.02G0023130-1A, Sspon.02G0023130-2B, Sspon.02G0023130-3C, Sspon.02G0030020-1A, Sspon.02G0030020-2B, Sspon.02G0030020-3C, Sspon.02G0030020-4D, Sspon.02G0032530-1A, Sspon.02G0032530-2B, Sspon.02G0032530-3D, Sspon.02G0034440-1B, Sspon.02G0035920-1B, Sspon.03G0016570-1A, Sspon.03G0016570-2B, Sspon.03G0016570-3C, Sspon.03G0027010-1B, Sspon.03G0027010-2D,
Sspon.03G0028670-1B, Sspon.03G0041010-1C, Sspon.03G0045780-1D, Sspon.04G0001490-1A, Sspon.04G0001490-1P, Sspon.04G0001490-2B, Sspon.04G0001490-2P, Sspon.04G0001490-3C, Sspon.04G0001490-4D, Sspon.04G0015780-1A, Sspon.04G0015780-2D, Sspon.04G0017260-1A, Sspon.04G0017260-1P, Sspon.04G0017260-2B, Sspon.04G0017260-2P, Sspon.04G0017260-3C, Sspon.04G0017260-3P, Sspon.04G0017260-4D, Sspon.04G0017330-1A, Sspon.04G0017330-1P, Sspon.04G0017330-2B, Sspon.04G0017330-3C, Sspon.04G0017330-4D, Sspon.04G0030250-1B, Sspon.05G0001970-1A,
Sspon.05G0001970-2B, Sspon.05G0001970-3D, Sspon.05G0013910-1A, Sspon.05G0020050-1P, Sspon.05G0020050-2B, Sspon.05G0020050-2P, Sspon.05G0020050-3C, Sspon.05G0020050-3P, Sspon.05G0020050-4D, Sspon.05G0020050-4P, Sspon.05G0024030-1B, Sspon.05G0024030-1P, Sspon.05G0024030-2D, Sspon.05G0026680-1B, Sspon.05G0026680-2D, Sspon.05G0031200-1C, Sspon.05G0031260-2D, Sspon.05G0037700-1D, Sspon.06G0000460-1A, Sspon.06G0000460-2C, Sspon.06G0002310-1A, Sspon.06G0002310-1P, Sspon.06G0002310-2B, Sspon.06G0002310-3C, Sspon.06G0002320-1A,
Sspon.06G0006850-1A, Sspon.06G0007110-1A, Sspon.06G0007110-2B, Sspon.06G0007110-3D, Sspon.06G0028140-1C, Sspon.06G0028140-2D, Sspon.07G0005050-1A, Sspon.07G0008280-1A, Sspon.07G0008280-1P, Sspon.07G0008280-2B, Sspon.07G0014910-1A, Sspon.07G0014910-2C, Sspon.07G0014910-3D, Sspon.07G0016460-1A, Sspon.07G0016460-2C, Sspon.07G0022450-1B, Sspon.07G0022450-2D, Sspon.07G0029600-2D, Sspon.08G0003060-1A, Sspon.08G0003060-2B, Sspon.08G0003060-2P, Sspon.08G0003060-3C, Sspon.08G0003060-4D, Sspon.08G0004220-2C, Sspon.08G0004920-1A,
Sspon.08G0004920-2B, Sspon.08G0004920-3C, Sspon.08G0004920-4D, Sspon.08G0005290-1A, Sspon.08G0005290-1P, Sspon.08G0005290-2B, Sspon.08G0005290-3C, Sspon.08G0005290-4D, Sspon.08G0025050-1C, Sspon.08G0025050-2D, Sspon.08G0025730-1C, Sspon.08G0025760-1C, Sspon.08G0026890-1C, Sspon.08G0026890-1P, Sspon.08G0026890-2D, Sspon.08G0026900-2D, Sspon.08G0028170-1D

Solute transport > primary active transport > ABC superfamily (312):
Sspon.01G0002500-1A, Sspon.01G0002500-2C, Sspon.01G0003230-2B, Sspon.01G0003230-3C, Sspon.01G0003280-1A, Sspon.01G0003950-1A, Sspon.01G0003950-2C, Sspon.01G0003950-3D, Sspon.01G0008920-1A, Sspon.01G0018680-1A, Sspon.01G0018680-2B, Sspon.01G0018680-3C, Sspon.01G0020140-1A, Sspon.01G0021860-1A, Sspon.01G0021860-2B, Sspon.01G0021860-3D, Sspon.01G0026510-1A, Sspon.01G0026530-1A, Sspon.01G0033680-1P, Sspon.01G0033750-1A, Sspon.01G0033750-2B, Sspon.01G0039050-1B, Sspon.01G0039050-2D, Sspon.01G0039060-1B, Sspon.01G0039060-2D,
Sspon.01G0058010-1D, Sspon.01G0059790-1D, Sspon.02G0012430-1A, Sspon.02G0012430-2C, Sspon.02G0012430-3D, Sspon.02G0016420-2P, Sspon.02G0017320-1A, Sspon.02G0017320-2B, Sspon.02G0017320-3D, Sspon.02G0017460-2C, Sspon.02G0017890-1A, Sspon.02G0019080-1A, Sspon.02G0019080-2C, Sspon.02G0019080-3D, Sspon.02G0027390-1A, Sspon.02G0027390-2C, Sspon.02G0038510-1B, Sspon.02G0038510-3D, Sspon.02G0038840-1B, Sspon.02G0039040-1B, Sspon.02G0039040-2C, Sspon.02G0039040-3D, Sspon.02G0055130-1D, Sspon.02G0059960-1D, Sspon.03G0000570-1A,
Sspon.03G0000570-2B, Sspon.03G0001260-1A, Sspon.03G0001260-1P, Sspon.03G0001260-2B, Sspon.03G0001260-3C, Sspon.03G0007370-1A, Sspon.03G0007370-2C, Sspon.03G0007370-3D, Sspon.03G0007430-1A, Sspon.03G0008270-1A, Sspon.03G0008270-2B, Sspon.03G0008270-3C, Sspon.03G0008270-4D, Sspon.03G0008310-1A, Sspon.03G0008310-2B, Sspon.03G0008360-1A, Sspon.03G0008360-1P, Sspon.03G0008360-2D, Sspon.03G0011590-1A, Sspon.03G0011590-3C, Sspon.03G0011610-2C, Sspon.03G0011610-3D, Sspon.03G0011620-1A, Sspon.03G0011620-2C, Sspon.03G0011620-3D,
Sspon.03G0013750-1A, Sspon.03G0013750-2B, Sspon.03G0013830-1A, Sspon.03G0013830-2C, Sspon.03G0013900-1A, Sspon.03G0013900-2B, Sspon.03G0014340-1A, Sspon.03G0014340-2B, Sspon.03G0014340-3C, Sspon.03G0015900-2B, Sspon.03G0019230-1A, Sspon.03G0019230-2B, Sspon.03G0019230-3C, Sspon.03G0022090-1A, Sspon.03G0022090-2B, Sspon.03G0024130-1A, Sspon.03G0024130-2B, Sspon.03G0024130-3C, Sspon.03G0025360-1A, Sspon.03G0025740-1B, Sspon.03G0025740-1P, Sspon.03G0025740-2C, Sspon.03G0025740-3D, Sspon.03G0031320-1B, Sspon.03G0031320-2D,
Sspon.03G0031330-1B, Sspon.03G0031330-2D, Sspon.03G0031630-1B, Sspon.03G0031650-1B, Sspon.03G0031650-2C, Sspon.03G0031650-3D, Sspon.03G0031810-1B, Sspon.03G0032530-1B, Sspon.03G0032530-2C, Sspon.03G0032620-1B, Sspon.03G0032620-2C, Sspon.03G0032630-1B, Sspon.03G0033570-1B, Sspon.03G0033570-2C, Sspon.03G0033640-1B, Sspon.03G0038550-1C, Sspon.03G0041380-1C, Sspon.03G0041840-1C, Sspon.03G0041880-1C, Sspon.03G0042640-1C, Sspon.03G0042640-2D, Sspon.03G0043900-1C, Sspon.03G0046400-1D, Sspon.04G0004450-1A, Sspon.04G0004450-1P,
Sspon.04G0004450-2C, Sspon.04G0004460-1A, Sspon.04G0010410-1A, Sspon.04G0010410-2B, Sspon.04G0015250-1A, Sspon.04G0015250-2B, Sspon.04G0015250-3C, Sspon.04G0015270-1A, Sspon.04G0015270-1P, Sspon.04G0015270-3C, Sspon.04G0015270-4D, Sspon.04G0016280-1A, Sspon.04G0016280-1P, Sspon.04G0016280-2B, Sspon.04G0016280-3C, Sspon.04G0016290-1A, Sspon.04G0016290-2C, Sspon.04G0016300-1A, Sspon.04G0016300-2B, Sspon.04G0016310-2C, Sspon.04G0023450-1B, Sspon.04G0023450-2C, Sspon.04G0023450-3D, Sspon.04G0027680-1B, Sspon.04G0027680-2C,
Sspon.04G0027680-3D, Sspon.04G0027720-1B, Sspon.04G0027720-2C, Sspon.04G0030590-1C, Sspon.04G0030590-2D, Sspon.04G0033640-1C, Sspon.04G0033680-1C, Sspon.04G0035690-1D, Sspon.04G0037370-1D, Sspon.05G0002830-1A, Sspon.05G0002830-1P, Sspon.05G0002880-2C, Sspon.05G0004420-1A, Sspon.05G0004450-1A, Sspon.05G0006880-1A, Sspon.05G0006880-2B, Sspon.05G0006880-3C, Sspon.05G0006880-4D, Sspon.05G0009460-1A, Sspon.05G0009980-1A, Sspon.05G0009980-1P, Sspon.05G0009980-3C, Sspon.05G0009980-4D, Sspon.05G0011880-1A, Sspon.05G0011880-2C,
Sspon.05G0011880-3D, Sspon.05G0012640-1A, Sspon.05G0012640-2C, Sspon.05G0014270-1A, Sspon.05G0014270-1P, Sspon.05G0014270-2B, Sspon.05G0014270-3C, Sspon.05G0014290-2C, Sspon.05G0014540-1A, Sspon.05G0014540-2C, Sspon.05G0018160-1A, Sspon.05G0018160-2B, Sspon.05G0018160-3C, Sspon.05G0018160-4D, Sspon.05G0021520-1A, Sspon.05G0022390-1B, Sspon.05G0022390-2D, Sspon.05G0025160-1B, Sspon.05G0027320-1B, Sspon.05G0027320-1P, Sspon.05G0027320-2C, Sspon.05G0027320-3D, Sspon.05G0027530-1B, Sspon.05G0027530-1T, Sspon.05G0027530-2D,
Sspon.05G0032440-1C, Sspon.05G0032440-2D, Sspon.05G0032530-1C, Sspon.05G0032530-2D, Sspon.05G0036570-1C, Sspon.05G0037580-1D, Sspon.06G0001660-1A, Sspon.06G0001660-3C, Sspon.06G0001660-4D, Sspon.06G0001690-1A, Sspon.06G0001690-2B, Sspon.06G0003660-1A, Sspon.06G0003660-2B, Sspon.06G0003660-3C, Sspon.06G0003660-4D, Sspon.06G0003680-1A, Sspon.06G0004630-1A, Sspon.06G0004630-2B, Sspon.06G0004630-3C, Sspon.06G0004630-4D, Sspon.06G0004680-1A, Sspon.06G0006770-1A, Sspon.06G0006770-2B, Sspon.06G0006770-3C, Sspon.06G0006770-4D,
Sspon.06G0010550-1A, Sspon.06G0010550-1P, Sspon.06G0010550-2B, Sspon.06G0010550-2P, Sspon.06G0010550-3D, Sspon.06G0014010-1A, Sspon.06G0017080-1A, Sspon.06G0018830-2C, Sspon.06G0018840-3D, Sspon.06G0020380-1B, Sspon.06G0022050-1B, Sspon.06G0022050-2D, Sspon.06G0023820-2P, Sspon.06G0023830-1B, Sspon.06G0023830-2C, Sspon.06G0023850-1B, Sspon.06G0026220-1B, Sspon.06G0029520-1C, Sspon.06G0029520-1T, Sspon.06G0029520-2D, Sspon.06G0031280-1C, Sspon.07G0008950-1T, Sspon.07G0008950-2B, Sspon.07G0008950-3C, Sspon.07G0011280-1A,
Sspon.07G0011280-2C, Sspon.07G0014830-1A, Sspon.07G0014830-1T, Sspon.07G0014830-2B, Sspon.07G0014830-3D, Sspon.07G0015320-1A, Sspon.07G0015320-1T, Sspon.07G0015320-2B, Sspon.07G0015320-3C, Sspon.07G0015320-4D, Sspon.07G0018310-1A, Sspon.07G0018310-2B, Sspon.07G0018310-3C, Sspon.07G0018310-4D, Sspon.07G0020980-1A, Sspon.07G0020980-2C, Sspon.07G0020980-3D, Sspon.07G0026840-1B, Sspon.07G0026840-2D, Sspon.07G0030300-1C, Sspon.07G0033720-1C, Sspon.07G0033720-2D, Sspon.07G0033730-1C, Sspon.07G0034680-1C, Sspon.07G0034680-2D,
Sspon.07G0034700-2D, Sspon.07G0035380-1D, Sspon.07G0036480-1D, Sspon.08G0005530-1A, Sspon.08G0006140-2C, Sspon.08G0006150-1P, Sspon.08G0006150-1T, Sspon.08G0006150-2B, Sspon.08G0006150-2P, Sspon.08G0006150-3C, Sspon.08G0007240-1A, Sspon.08G0007240-2B, Sspon.08G0007240-3C, Sspon.08G0007240-4D, Sspon.08G0007250-1A, Sspon.08G0007250-1P, Sspon.08G0007250-2D, Sspon.08G0007430-1A, Sspon.08G0007430-2B, Sspon.08G0007440-1A, Sspon.08G0007470-1A, Sspon.08G0007470-1P, Sspon.08G0008170-1A, Sspon.08G0008170-1P, Sspon.08G0008170-1T,
Sspon.08G0008170-2B, Sspon.08G0008170-3D, Sspon.08G0008830-2D, Sspon.08G0014440-1A, Sspon.08G0014440-3D, Sspon.08G0020250-1B, Sspon.08G0020410-1B, Sspon.08G0022810-1B, Sspon.08G0022810-2C, Sspon.08G0022810-3D, Sspon.08G0026530-1C, Sspon.08G0029480-1D

Solute transport > primary active transport > VHP PPase family (25):
- Sspon.04G0016680-3P
- Sspon.04G0016680-1T
- Sspon.02G0030560-3C
- Sspon.03G0014840-2B
- Sspon.08G0013440-2C
- Sspon.02G0030560-2B
- Sspon.04G0001370-3D
- Sspon.08G0013440-3D
- Sspon.04G0016680-4D
- Sspon.03G0014840-1P
- Sspon.03G0014840-1T
- Sspon.08G0013440-1A
- Sspon.03G0014840-1A
- Sspon.04G0001360-1A
- Sspon.04G0016680-1P
- Sspon.03G0014840-2P
- Sspon.04G0016680-3C
- Sspon.04G0016680-2P
- Sspon.03G0014840-4D
- Sspon.04G0016680-5P
- Sspon.03G0014840-3C
- Sspon.04G0016680-1A
- Sspon.04G0001370-1A
- Sspon.02G0030560-1A
- Sspon.04G0001370-2C
